EMBL GEMs Cephaloticoccus primus CAG34: Murein Biosynthesis
Organism: Cephaloticoccus primus CAG34
5 reactions and 2 genes.
The model file names no subsystems; reactions are grouped by the subsystem or pathway that their identifiers have in BiGG, VMH, KEGG or MetaCyc, so a group may be only a fragment of its pathway.

1. Murein polymerizing transglycosylase (MPTG)
   2 Undecaprenyl-diphospho-N-acetylmuramoyl-(N-acetylglucosamine)-L-ala-D-glu-meso-2,6-diaminopimeloyl-D-ala-D-ala [cytosol] => 2 H+ [cytosol] + 2 Undecaprenyl diphosphate [cytosol] + Two linked disacharide pentapeptide murein units (uncrosslinked, middle of chain) [periplasm]
   Genes: WP_068630364.1

2. Murein crosslinking transpeptidase 1A:(A2pm->D-ala) (periplasm) (MCTP1App)
   Two linked disacharide pentapeptide murein units (uncrosslinked, middle of chain) => D-Alanine + Two disacharide linked murein units, pentapeptide crosslinked tetrapeptide (A2pm->D-ala) (middle of chain)  (periplasm)
   Genes: WP_068631230.1

3. Murein D,D-carboxypeptidase (murein5px4p) (periplasm) (MDDCP1pp), EC 3.4.16.4
   H2O + Two disacharide linked murein units, pentapeptide crosslinked tetrapeptide (A2pm->D-ala) (middle of chain) => D-Alanine + Two disacharide linked murein units, tetrapeptide corsslinked tetrapeptide (A2pm->D-ala) (middle of chain)  (periplasm)

4. Murein crosslinking transpeptidase 1B:(A2pm->A2pm) (periplasm) (MCTP1Bpp)
   Two linked disacharide pentapeptide murein units (uncrosslinked, middle of chain) => D-Alanyl-D-alanine + Two disacharide linked murein units, pentapeptide corsslinked tripeptide (A2pm->A2pm) (middle of chain)  (periplasm)
   Genes: WP_068631230.1

5. Murein L,D-carboxypeptidase (murein5px3p) (periplasm) (MLDCP3App), EC 3.4.17.13
   H2O + Two disacharide linked murein units, pentapeptide corsslinked tripeptide (A2pm->A2pm) (middle of chain) => D-Alanyl-D-alanine + Two disacharide linked murein units, tripeptide crosslinked tripeptide (A2pm->A2pm) (middle of chain)  (periplasm)